One subsystem of phaeogem Halopteris paniculata, a genome-scale metabolic model of Halopteris paniculata: 5 reactions and 10 genes.

1. L-Homocysteine hydrogen-sulfide-lyase (deaminating)
   H2O + L-homocysteine → hydrogen sulfide + 2-oxobutanoate + ammonium  (cytosol)
   Genes: H_paniculata_contig23229_6257_1 and H_paniculata_contig4137_10637_1

2. L-Serine hydro-lyase (adding homocysteine)
   L-cysteine + H2O ⇌ L-serine + hydrogen sulfide  (cytosol)
   Genes: (H_paniculata_contig8933_16804_1) or (H_paniculata_contig2262_6022_1 and H_paniculata_contig4507_11338_1 and H_paniculata_contig2262_6023_1)

3. cystathionine gamma-lyase
   L-cysteine + H2O → pyruvate + hydrogen sulfide + ammonium  (cytosol)
   Genes: (H_paniculata_contig21616_5704_1 and H_paniculata_contig33625_8999_1) or (H_paniculata_contig13026_1898_1) or (H_paniculata_contig6691_14583_1) or (H_paniculata_contig21616_5704_1) or (H_paniculata_contig33625_8999_1) or (H_paniculata_contig23229_6257_1 and H_paniculata_contig4137_10637_1)

4. RXN66-534
   2 L-cysteine → hydrogen sulfide + lanthionine  (cytosol)
   Genes: (H_paniculata_contig8933_16804_1) or (H_paniculata_contig2262_6022_1 and H_paniculata_contig4507_11338_1 and H_paniculata_contig2262_6023_1)

5. RXN66-562
   L-cysteine + L-homocysteine → L-cystathionine + hydrogen sulfide  (cytosol)
   Genes: (H_paniculata_contig8933_16804_1) or (H_paniculata_contig2262_6022_1 and H_paniculata_contig4507_11338_1 and H_paniculata_contig2262_6023_1)

Genes: H_paniculata_contig23229_6257_1, H_paniculata_contig4137_10637_1, H_paniculata_contig21616_5704_1, H_paniculata_contig33625_8999_1, H_paniculata_contig13026_1898_1, H_paniculata_contig6691_14583_1, H_paniculata_contig8933_16804_1, H_paniculata_contig2262_6022_1, H_paniculata_contig4507_11338_1, H_paniculata_contig2262_6023_1

Subsystem: hydrogen sulfide biosynthesis II (mammalian)